# Congenital Disorder of Glycosylation CDG-IId (SMP0120643, PW121899)

Organism: Mus musculus
Category: Metabolite Pathway / Disease
Propagated by homology from PW000555

## Summary
The congenital disorder of glycosylation type IID, also called CDG IId or CDG2D is a recessive genetic disorder caused by an autosomal mutation in the B4GALT1 gene which encodes the protein beta-1,4-galactosyltrasnferase 1. This protein is responsible for the conversion of D-glucose and uridine diphosphategalactose to alpha-lactose and uridine 5’-diphosphate. This reaction occurs in the mammary glands during lactation, and may be present during oligosaccharide synthesis in glycoproteins. This is a type II disorder, which means that the glycosylation steps affected are trimming, elongation and processing of glycans, whereas in type I disorders, the steps that are disrupted are assembly of oligosaccharides and their transfer. CDG disorders are characterized by mental and motor retardation, as well as increased levels of transferrins in the serum.

## Steps
1. Uridine 5'-diphosphate + Water => Uridine 5'-monophosphate + Phosphoric acid; enzyme: Soluble calcium-activated nucleotidase 1 (Cant1); EC 3.6.1.6; in Golgi apparatus
2. Transport: Uridine diphosphategalactose [Cytosol] + Uridine 5'-monophosphate [Golgi apparatus] => Uridine diphosphategalactose [Golgi apparatus] + Uridine 5'-monophosphate [Cytosol]; transporter: CMP-sialic acid transporter (Slc35a1)
3. Glucose 1-phosphate + Uridine diphosphategalactose <=> Galactose 1-phosphate + Uridine diphosphate glucose; enzyme: Galactose-1-phosphate uridylyltransferase; EC 2.7.7.12; in Cytosol
4. Adenosine triphosphate + Uridine 5'-monophosphate => Adenosine diphosphate + Uridine 5'-diphosphate; enzyme: Adenylate kinase 2, mitochondrial (Ak2); in Cytosol
5. Glucose 1-phosphate + Water => Phosphate + D-Glucose; enzyme: Glucose-6-phosphatase 3 (G6pc3); EC 3.1.3.9; in Cytosol
6. Transport: D-Glucose [Cytosol] => D-Glucose [Golgi apparatus]; transporter: Solute carrier family 2, facilitated glucose transporter member 12 (Slc2a12)
7. D-Glucose + Uridine diphosphategalactose => α-Lactose + Uridine 5'-diphosphate; enzyme: Lactose synthase (Lyzl4); in Golgi apparatus
8. Adenosine triphosphate + Uridine 5'-diphosphate => Adenosine diphosphate + Uridine triphosphate; enzyme: Nucleoside diphosphate kinase, mitochondrial (Nme4); in Cytosol
9. Glucose 1-phosphate + Uridine triphosphate => Pyrophosphate + Uridine diphosphate glucose; enzyme: UTP--glucose-1-phosphate uridylyltransferase; EC 2.7.7.9; in Cytosol

## Proteins
Solute carrier family 2, facilitated glucose transporter member 12 (Slc2a12, Q8BFW9); Glucose-6-phosphatase 3 (G6pc3, Q6NSQ9); Adenylate kinase 2, mitochondrial (Ak2, Q9WTP6); Nucleoside diphosphate kinase, mitochondrial (Nme4, Q9WV84); CMP-sialic acid transporter (Slc35a1, Q61420); Lysozyme-like protein 4 (Lyzl4, Q9D925); Soluble calcium-activated nucleotidase 1 (Cant1, Q8VCF1)

## Metabolites
Adenosine diphosphate; Adenosine triphosphate; D-Glucose; Galactose 1-phosphate; Glucose 1-phosphate; Phosphate; Phosphoric acid; Pyrophosphate; Uridine 5'-diphosphate; Uridine 5'-monophosphate; Uridine diphosphate glucose; Uridine diphosphategalactose; Uridine triphosphate; Water; α-Lactose

## References
PMID 11930273, PMID 8640227, PMID 8407995, PMID 16141072, PMID 12174196, PMID 19468303, PMID 20884616, PMID 1325378